A KEGG organism pathway
Organism: Laccaria bicolor (Eukaryotes > Fungi > Basidiomycetes > Agaricomycetes)
The steps and any description are KEGG's general ones. This genome's genes are matched to them by orthology.

## Reaction sequence 1 (genes listed for only part of it)
1) L-Tryptophan => L-Formylkynurenine. L-Tryptophan + Oxygen <=> L-Formylkynurenine (R00678, EC 1.13.11.52). Catalysed by indoleamine 2,3-dioxygenase: LACBIDRAFT_157851, LACBIDRAFT_253793, LACBIDRAFT_253815, LACBIDRAFT_256000, LACBIDRAFT_257063, LACBIDRAFT_306113.
2) L-Formylkynurenine => L-Kynurenine. Reaction R01959. No gene is listed for this step.
3) L-Kynurenine => 3-Hydroxy-L-kynurenine. Reaction R01960. No gene is listed for this step.
4) 3-Hydroxy-L-kynurenine => 3-Hydroxyanthranilate. 3-Hydroxy-L-kynurenine + H2O <=> 3-Hydroxyanthranilate + L-Alanine (R02668, EC 3.7.1.3). Catalysed by kynureninase: LACBIDRAFT_305901.
5) 3-Hydroxyanthranilate => 2-Amino-3-carboxymuconate semialdehyde. 3-Hydroxyanthranilate + Oxygen <=> 2-Amino-3-carboxymuconate semialdehyde (R02665, EC 1.13.11.6). Catalysed by 3-hydroxyanthranilate 3,4-dioxygenase: LACBIDRAFT_241145.
6) 2-Amino-3-carboxymuconate semialdehyde => 2-Aminomuconate semialdehyde. 2-Amino-3-carboxymuconate semialdehyde <=> 2-Aminomuconate semialdehyde + CO2 (R04323, EC 4.1.1.45). Catalysed by aminocarboxymuconate-semialdehyde decarboxylase: LACBIDRAFT_182959.
7) 2-Aminomuconate semialdehyde => 2-Aminomuconate. Reaction R03889. No gene is listed for this step.

## Further reactions
- 5-Hydroxy-L-tryptophan => Serotonin. 5-Hydroxy-L-tryptophan <=> Serotonin + CO2 (R02701, EC 4.1.1.28). Catalysed by aromatic-L-amino-acid/L-tryptophan decarboxylase: LACBIDRAFT_190337.
- L-Tryptophan => Tryptamine. L-Tryptophan <=> Tryptamine + CO2 (R00685, EC 4.1.1.105, 4.1.1.28). Catalysed by aromatic-L-amino-acid/L-tryptophan decarboxylase: LACBIDRAFT_190337.
- 3-Hydroxyanthranilate => Cinnavalininate. 2 3-Hydroxyanthranilate + 4 Oxygen <=> Cinnavalininate + 2 Superoxide + 2 Hydrogen peroxide + 2 H+ (R02670, EC 1.11.1.6). Catalysed by catalase: LbCAT (LACBIDRAFT_123238).
- Indole-3-acetaldehyde => Indole-3-acetate. Indole-3-acetaldehyde + NAD+ + H2O <=> Indole-3-acetate + NADH + H+ (R02678, EC 1.2.1.3). Catalysed by aldehyde dehydrogenase (NAD+): LACBIDRAFT_188764, LACBIDRAFT_189092, LACBIDRAFT_191009, LACBIDRAFT_256254, LACBIDRAFT_307566, LACBIDRAFT_392399; aldehyde dehydrogenase family 7 member A1: LACBIDRAFT_248281.
- (Indol-3-yl)acetamide => Indole-3-acetate. (Indol-3-yl)acetamide + H2O <=> Indole-3-acetate + Ammonia (R03096, EC 3.5.1.4). Catalysed by amidase: LACBIDRAFT_252664.
- L-Tryptophan => Indolepyruvate. L-Tryptophan + 2-Oxoglutarate <=> Indolepyruvate + L-Glutamate (R00684, EC 2.6.1.27). Catalysed by tryptophan aminotransferase: LACBIDRAFT_191053.
- L-Formylkynurenine => Formylanthranilate. L-Formylkynurenine + H2O <=> Formylanthranilate + L-Alanine (R03936, EC 3.7.1.3). Catalysed by kynureninase: LACBIDRAFT_305901.
- L-Kynurenine => Anthranilate. L-Kynurenine + H2O <=> Anthranilate + L-Alanine (R00987, EC 3.7.1.3). Catalysed by kynureninase: LACBIDRAFT_305901.
- L-Kynurenine => 4-(2-Aminophenyl)-2,4-dioxobutanoate. L-Kynurenine + 2-Oxoglutarate <=> 4-(2-Aminophenyl)-2,4-dioxobutanoate + L-Glutamate (R01956, EC 2.6.1.7). Catalysed by kynurenine aminotransferase: LACBIDRAFT_292948.
- 3-Hydroxy-L-kynurenine => 4-(2-Amino-3-hydroxyphenyl)-2,4-dioxobutanoate. 3-Hydroxy-L-kynurenine + 2-Oxoglutarate <=> 4-(2-Amino-3-hydroxyphenyl)-2,4-dioxobutanoate + L-Glutamate (R04171, EC 2.6.1.7). Catalysed by kynurenine aminotransferase: LACBIDRAFT_292948.
- 2-Oxoadipate => Glutaryl-CoA. 2-Oxoadipate + CoA + NAD+ <=> Glutaryl-CoA + CO2 + NADH + H+ (R01933, EC 1.2.1.-). Catalysed by dihydrolipoyl dehydrogenase: LACBIDRAFT_182385; 2-oxoglutarate dehydrogenase E2 component (dihydrolipoamide succinyltransferase): LACBIDRAFT_384857.
- Glutaryl-CoA => Crotonoyl-CoA. Glutaryl-CoA + Electron-transferring flavoprotein <=> Crotonoyl-CoA + Reduced electron-transferring flavoprotein + CO2 (R02488, EC 1.3.8.6). Catalysed by glutaryl-CoA dehydrogenase: GCD (LACBIDRAFT_296371).
- Crotonoyl-CoA => (S)-3-Hydroxybutanoyl-CoA. (S)-3-Hydroxybutanoyl-CoA <=> Crotonoyl-CoA + H2O (R03026, EC 4.2.1.17). Catalysed by enoyl-CoA hydratase: ECH-3 (LACBIDRAFT_234621).
- Acetoacetyl-CoA => Acetyl-CoA. 2 Acetyl-CoA <=> CoA + Acetoacetyl-CoA (R00238, EC 2.3.1.9). Catalysed by acetyl-CoA C-acetyltransferase: THIK-5 (LACBIDRAFT_311721).
- 5-Hydroxy-L-tryptophan => 5-Hydroxyindolepyruvate. 5-Hydroxy-L-tryptophan + 2-Oxoglutarate <=> 5-Hydroxyindolepyruvate + L-Glutamate (R02700, EC 2.6.1.27). Catalysed by tryptophan aminotransferase: LACBIDRAFT_191053.
- 5-Hydroxy-L-tryptophan => 5-Hydroxy-N-formylkynurenine. 5-Hydroxy-L-tryptophan + Oxygen <=> 5-Hydroxy-N-formylkynurenine (R02702, EC 1.13.11.52). Catalysed by indoleamine 2,3-dioxygenase: LACBIDRAFT_157851, LACBIDRAFT_253793, LACBIDRAFT_253815, LACBIDRAFT_256000, LACBIDRAFT_257063, LACBIDRAFT_306113.
- 5-Hydroxykynurenine => 5-Hydroxykynurenamine. 5-Hydroxykynurenamine + CO2 <=> 5-Hydroxykynurenine (R04909, EC 4.1.1.28). Catalysed by aromatic-L-amino-acid/L-tryptophan decarboxylase: LACBIDRAFT_190337.
- 5-Hydroxyindoleacetaldehyde => 5-Hydroxyindoleacetate. 5-Hydroxyindoleacetaldehyde + NAD+ + H2O <=> 5-Hydroxyindoleacetate + H+ + NADH (R04903, EC 1.2.1.3). Catalysed by aldehyde dehydrogenase (NAD+): LACBIDRAFT_188764, LACBIDRAFT_189092, LACBIDRAFT_191009, LACBIDRAFT_256254, LACBIDRAFT_307566, LACBIDRAFT_392399; aldehyde dehydrogenase family 7 member A1: LACBIDRAFT_248281.
- Serotonin => Formyl-5-hydroxykynurenamine. Serotonin + Oxygen <=> Formyl-5-hydroxykynurenamine (R02909, EC 1.13.11.52). Catalysed by indoleamine 2,3-dioxygenase: LACBIDRAFT_157851, LACBIDRAFT_253793, LACBIDRAFT_253815, LACBIDRAFT_256000, LACBIDRAFT_257063, LACBIDRAFT_306113.
- Melatonin => Formyl-N-acetyl-5-methoxykynurenamine. Melatonin + Oxygen <=> Formyl-N-acetyl-5-methoxykynurenamine (R03628, EC 1.13.11.52). Catalysed by indoleamine 2,3-dioxygenase: LACBIDRAFT_157851, LACBIDRAFT_253793, LACBIDRAFT_253815, LACBIDRAFT_256000, LACBIDRAFT_257063, LACBIDRAFT_306113.

## Other genes on the map
- LACBIDRAFT_311755: hypothetical protein [K00838; EC 2.6.1.57, 2.6.1.39, 2.6.1.27, 2.6.1.5]

The pathway described above: Tryptophan metabolism - Laccaria bicolor
KEGG pathway lbc00380
Class: Metabolism > Amino acid metabolism
